Organism: Gouania willdenowi. Proteins placed by automatic annotation (unreviewed entries).

Member: diphthine--ammonia ligase (EC 6.3.1.14). Genes: dph6 (A0A8C5HJU6)
  diphthine-[translation elongation factor 2] + NH4(+) + ATP = diphthamide-[translation elongation factor 2] + AMP + diphosphate + H(+) [RHEA:19753]
Member: 2-(3-amino-3-carboxypropyl)histidine synthase (EC 2.5.1.108). Genes: dph1 (A0A8C5DXR3)
  L-histidyl-[translation elongation factor 2] + S-adenosyl-L-methionine = 2-[(3S)-amino-3-carboxypropyl]-L-histidyl-[translation elongation factor 2] + S-methyl-5'-thioadenosine + H(+) [RHEA:36783]
Member: diphthine methyl ester synthase (EC 2.1.1.314). Genes: dph5 (A0A8C5D5L0)
  2-[(3S)-amino-3-carboxypropyl]-L-histidyl-[translation elongation factor 2] + 4 S-adenosyl-L-methionine = diphthine methyl ester-[translation elongation factor 2] + 4 S-adenosyl-L-homocysteine + 3 H(+) [RHEA:42652]
Other members. Genes: dph2 (A0A8C5NAS2)

Pathway: peptidyl-diphthamide biosynthesis (protein modification) in Gouania willdenowi.
